L-threonine biosynthesis in Candidatus Nitrosopumilus sediminis

Class: Amino-acid biosynthesis. Proteins placed by automatic annotation (unreviewed entries).

Sub-pathway: L-threonine from L-aspartate
Step 1 of 5: aspartate kinase (EC 2.7.2.4). Genes: NSED_09340 (K0BBM7)
  L-aspartate + ATP = 4-phospho-L-aspartate + ADP [RHEA:23776]
Step 4 of 5: homoserine kinase (EC 2.7.1.39). Genes: thrB (NSED_09830, K0BE75)
  L-homoserine + ATP = O-phospho-L-homoserine + ADP + H(+) [RHEA:13985]
Step 5 of 5: threonine synthase (EC 4.2.3.1). Genes: NSED_00760 (K0B920)
  O-phospho-L-homoserine + H2O = L-threonine + phosphate [RHEA:10840]

Not placed at a step:
Other members. Genes: NSED_03605 (K0BBP1), NSED_00570 (K0BC81)
